CTP biosynthesis via de novo pathway in Leptospira semungkisensis

Class: Pyrimidine metabolism. Proteins placed by automatic annotation (unreviewed entries).

Sub-pathway: UDP from UMP (UMPK route)
Step 1 of 1: UMP kinase (EC 2.7.4.22). Genes: pyrH (EHO59_13615, A0A4R9FQ95)
  UMP + ATP = UDP + ADP [RHEA:24400]

Sub-pathway: CTP from UDP
Step 2 of 2: CTP synthase (glutamine hydrolyzing) (EC 6.3.4.2). Genes: pyrG (EHO59_14710, A0A4V3JAN0)
  UTP + L-glutamine + ATP + H2O = CTP + L-glutamate + ADP + phosphate + 2 H(+) [RHEA:26426]
  L-glutamine + H2O = L-glutamate + NH4(+) [RHEA:15889]
  UTP + NH4(+) + ATP = CTP + ADP + phosphate + 2 H(+) [RHEA:16597]
